4 hydroxyphenylacetate catabolism in Rhodoferax saidenbachensis DSM 22694
Subsystem of EMBL GEMs Rhodoferax saidenbachensis DSM 22694, a genome-scale metabolic model of Rhodoferax saidenbachensis DSM 22694. It holds 7 reactions and 3 genes.
The model file names no subsystems; reactions are grouped by the subsystem or pathway that their identifiers have in BiGG, VMH, KEGG or MetaCyc, so a group may be only a fragment of its pathway.

1. 4 hydroxyphenylacetate 3 monooxygenase FADH2, EC 1.14.14.9
   FADH2 + O2 + 4-Hydroxyphenylacetate → FAD + H2O + 3-4-Dihydroxyphenylacetate  (cytosol)

2. 3 4 dihydroxyphenylacetate 2 3 dioxygenase, EC 1.13.11.15
   O2 + 3-4-Dihydroxyphenylacetate → H+ + 2-Hydroxy-5-carboxymethylmuconate-Semialdehyde  (cytosol)

3. 4 carboxy 2 hydroxymuconate 6 semialdehyde dehydrogenase, EC 1.2.1.60
   H2O + NAD+ + 2-Hydroxy-5-carboxymethylmuconate-Semialdehyde → 2 H+ + NADH + 5-Carboxymethyl-2-hydroxymuconate  (cytosol)

4. 5 carboxymethyl 2 hydroxymuconate delta isomerase, EC 5.3.3.10
   5-Carboxymethyl-2-hydroxymuconate → 5-Carboxy-2-oxohept-3-enedioate  (cytosol)
   Genes: WP_029708238.1

5. 5 carboxy 2 oxohept 3 enedioate decarboxylation
   H+ + 5-Carboxy-2-oxohept-3-enedioate → CO2 + 2-Hydroxyhepta-2-4-dienedioate  (cytosol)
   Genes: WP_029707643.1 or WP_029709040.1

6. 2hh24dd hydratase
   H2O + 2-Hydroxyhepta-2-4-dienedioate → 4-Hydroxy-2-ketopimelate  (cytosol)

7. 4h2kpi Lyase, EC 4.1.2.52
   4-Hydroxy-2-ketopimelate → Pyruvate + Succinic semialdehyde  (cytosol)